EMBL GEMs Amycolatopsis rubida DSM 44637: Aromatic Compounds Degradation, B Ketoadipate pathway
Organism: Amycolatopsis rubida DSM 44637
10 reactions and 14 genes.
The model file names no subsystems; reactions are grouped by the subsystem or pathway that their identifiers have in BiGG, VMH, KEGG or MetaCyc, so a group may be only a fragment of its pathway.

1. 4 hydroxybenzoate NADPHoxygen oxidoreductase  3 hydroxylating (4HBHYOX), EC 1.14.13.33
   4-Hydroxybenzoate + H+ + NADPH + O2 => H2O + NADP+ + 3,4-Dihydroxybenzoate  (cytosol)
   Genes: WP_093571972.1

2. Protocatechuate 3 4 dioxygenase (PCADYOX), EC 1.13.11.3
   O2 + 3,4-Dihydroxybenzoate => 2 H+ + Cis,cis-Butadiene-1,2,4-tricarboxylate  (cytosol)
   Genes: WP_067589326.1 and WP_093577359.1

3. MUCCY kt (MUCCY_kt), EC 5.5.1.2
   H+ + Cis,cis-Butadiene-1,2,4-tricarboxylate => 4-Carboxymuconolactone  (cytosol)
   Genes: WP_093572711.1

4. 4CMLCL kt (4CMLCL_kt), EC 4.1.1.44
   H+ + 4-Carboxymuconolactone => CO2 + 5-Oxo-4,5-dihydrofuran-2-acetate  (cytosol)
   Genes: WP_067589322.1

5. Mucolactone isomerase (MUCLI), EC 5.3.3.4
   Mucolactone <=> 5-Oxo-4,5-dihydrofuran-2-acetate  (cytosol)
   Genes: WP_067581447.1

6. 3-oxoadipate enol-lactone hydrolase (OXOAEL), EC 3.1.1.24
   H2O + 5-Oxo-4,5-dihydrofuran-2-acetate => H+ + 3-Oxoadipate  (cytosol)
   Genes: WP_067589324.1

7. Benzoate 1,2-dioxygenase (BZ12DOX), EC 1.14.12.10
   H+ + NADH + O2 + Benzoate => NAD+ + Cis-1,2-Dihydroxycyclohexa-3,5-diene-1-carboxylate  (cytosol)
   Genes: (WP_093572761.1 and WP_093577140.1) or (WP_093572459.1 and WP_093572761.1 and WP_093577140.1)

8. 1,2-dihydrodihydroxybenzoate dehydrogenase (BZDIOLDH), EC 1.3.1.25
   NAD+ + Cis-1,2-Dihydroxycyclohexa-3,5-diene-1-carboxylate => CO2 + NADH + Catechol  (cytosol)
   Genes: WP_093572798.1

9. Catechol 1,2-dioxygenase; (CATDOX), EC 1.13.11.1
   O2 + Catechol => 2 H+ + Cis,cis-Muconate  (cytosol)
   Genes: WP_093577023.1

10. Muconate cycloisomerase (MUCCYCI), EC 5.5.1.1
   H+ + Cis,cis-Muconate <=> Mucolactone  (cytosol)
   Genes: WP_067576317.1 or WP_067581450.1